Protein modification > peptide maturation > endomembrane system > SPP signal peptidase
Galdieria sulphuraria, MapMan bin assignment (Mercator4 X4, Ensembl Plants 39)

Identifier: 18.14.1.4
Parent bin: Protein modification > peptide maturation > endomembrane system

Genes assigned to this bin (1):
- Gasu_05510 (aspartic-type endopeptidase)
